Disease: cholecystolithiasis
Species: Mus musculus
Database: Rat Genome Database disease ontology annotations
Description: Presence or formation of GALLSTONES in the GALLBLADDER.
Identifier: DOID:11151
Parent terms: is a cholelithiasis
Child terms with annotated genes: Gallstones (8)
Evidence codes: ISO sequence orthology

Genes annotated directly (2):
- Pla2g2a (phospholipase A2, group IIA (platelets, synovial fluid)): ISO PMID:9695991
- Ugt1a1 (UDP glucuronosyltransferase 1 family, polypeptide A1): susceptibility, ISO PMID:18392554

Further genes annotated to more specific terms (7):
Abcb4, Abcg8, Cck, Gnas, Hmgcr, Pot1a, Smad4
